Organism: Miscanthus sinensis
Source: MapMan bin assignment (PLAZA 5.0)

Genes assigned to this bin (2):
- MisinT272100
- Misin07G478000

MapMan bin: RNA processing > RNA modification > tRNA methylation > TRM9-TRM112 tRNA uridine-methyltransferase complex > component TRM9
Identifier: 16.5.7.4.1
Parent bin: RNA processing > RNA modification > tRNA methylation > TRM9-TRM112 tRNA uridine-methyltransferase complex
